Pyruvate oxidation in Natrialba magadii ATCC 43099

Genome GCF_000025625.1 (Euryarchaeota); 6 of 10 orthologous groups present.

- AcoB, Pyruvate/2-oxoglutarate/acetoin dehydrogenase complex, dehydrogenase (E1) component, beta subunit (COG0022; EC 1.2.4.1): NMAG_RS08015 (WP_004215736.1, 336 aa), NMAG_RS18770 (WP_004214426.1, 346 aa), NMAG_RS19395 (WP_004216081.1, 342 aa)
  N(6)-[(R)-lipoyl]-L-lysyl-[protein] + pyruvate + H(+) = N(6)-[(R)-S(8)-acetyldihydrolipoyl]-L-lysyl-[protein] + CO2
- AceF, Pyruvate/2-oxoglutarate dehydrogenase complex, dihydrolipoamide acyltransferase (E2) component (COG0508; EC 2.3.1.12): NMAG_RS08010 (WP_004215737.1, 545 aa), NMAG_RS19400 (WP_004216082.1, 86 aa), NMAG_RS19405 (WP_004216083.1, 247 aa)
  N(6)-[(R)-dihydrolipoyl]-L-lysyl-[protein] + acetyl-CoA = N(6)-[(R)-S(8)-acetyldihydrolipoyl]-L-lysyl-[protein] + CoA
- PorA, Pyruvate:ferredoxin oxidoreductase or related 2-oxoacid:ferredoxin oxidoreductase, alpha subunit (COG0674; EC 1.2.7.1): NMAG_RS02580 (WP_004214142.1, 583 aa), NMAG_RS11425 (WP_004215486.1, 634 aa)
  2 oxidized [2Fe-2S]-[ferredoxin] + pyruvate + CoA = 2 reduced [2Fe-2S]-[ferredoxin] + acetyl-CoA + CO2 + H(+)
- PorB, Pyruvate:ferredoxin oxidoreductase or related 2-oxoacid:ferredoxin oxidoreductase, beta subunit (COG1013; EC 1.2.7.1): NMAG_RS02575 (WP_004214140.1, 290 aa), NMAG_RS11420 (WP_004215487.1, 311 aa)
  2 oxidized [2Fe-2S]-[ferredoxin] + pyruvate + CoA = 2 reduced [2Fe-2S]-[ferredoxin] + acetyl-CoA + CO2 + H(+)
- PorG, Pyruvate:ferredoxin oxidoreductase or related 2-oxoacid:ferredoxin oxidoreductase, gamma subunit (COG1014; EC 1.2.7.1): NMAG_RS02580 (WP_004214142.1, 583 aa), NMAG_RS11425 (WP_004215486.1, 634 aa)
  2 oxidized [2Fe-2S]-[ferredoxin] + pyruvate + CoA = 2 reduced [2Fe-2S]-[ferredoxin] + acetyl-CoA + CO2 + H(+)
- AcoA, TPP-dependent pyruvate or acetoin dehydrogenase subunit alpha (COG1071; EC 1.2.4.1): NMAG_RS08020 (WP_004215735.1, 369 aa), NMAG_RS18765 (WP_004214425.1, 382 aa), NMAG_RS19390 (WP_049916364.1, 342 aa)
  N(6)-[(R)-lipoyl]-L-lysyl-[protein] + pyruvate + H(+) = N(6)-[(R)-S(8)-acetyldihydrolipoyl]-L-lysyl-[protein] + CO2
Not found in this genome: PorD (COG1144), PflD (COG1882), AceE (COG2609), PDC1 (COG3961)
